External stimuli response > light > red/far red light
Lotus japonicus, MapMan bin assignment (PLAZA 5.0)

Identifier: 26.1.1
Parent bin: External stimuli response > light
Child terms with annotated genes: External stimuli response > light > red/far red light > phytochrome photoreceptor (PHY) (3); External stimuli response > light > red/far red light > PHY-A translocation regulator (FHY1/FHL) (1); External stimuli response > light > red/far red light > substrate adaptor module of CUL4-DDB1 ubiquitin ligase complex (4); External stimuli response > light > red/far red light > substrate adaptor of  phytochrome signalling SCF ubiquitin ligase (EID1) (1); External stimuli response > light > red/far red light > substrate adaptor of phytochrome signalling SCF ubiquitin ligase (AFR) (2); External stimuli response > light > red/far red light > transcriptional regulator (FRS) (2); External stimuli response > light > red/far red light > transcriptional regulator (PIF) (4); External stimuli response > light > red/far red light > phytochrome-mediated agravitropism (1)

External stimuli response > light > red/far red light > phytochrome photoreceptor (PHY) (3):
- Lj6g0024888
- Lj5g0019635
- Lj6g0004822

External stimuli response > light > red/far red light > PHY-A translocation regulator (FHY1/FHL) (1):
- Lj3g0025123

External stimuli response > light > red/far red light > substrate adaptor module of CUL4-DDB1 ubiquitin ligase complex (4):
- Lj3g0014884
- Lj3g0024238
- LjContig00029g0026581
- LjContig00312_ERROPOS870357g0004768

External stimuli response > light > red/far red light > substrate adaptor of  phytochrome signalling SCF ubiquitin ligase (EID1) (1):
Lj1g0011611

External stimuli response > light > red/far red light > substrate adaptor of phytochrome signalling SCF ubiquitin ligase (AFR) (2):
- Lj6g0000657
- Lj1g0003153

External stimuli response > light > red/far red light > transcriptional regulator (FRS) (2):
Lj3g0006959 Lj5g0023903

External stimuli response > light > red/far red light > transcriptional regulator (PIF) (4):
Lj5g0009311, Lj6g0027740, Lj5g0002964, Lj1g0006722

External stimuli response > light > red/far red light > phytochrome-mediated agravitropism (1):
Lj6g0000613
